Tetrahydrofolate interconversion in Mobilicoccus pelagius NBRC 104925

Class: One-carbon metabolism. Proteins placed by automatic annotation (unreviewed entries).

Member: glycine hydroxymethyltransferase (EC 2.1.2.1). Genes: glyA (MOPEL_023_00090, H5UPL1)
  (6R)-5,10-methylene-5,6,7,8-tetrahydrofolate + glycine + H2O = (6S)-5,6,7,8-tetrahydrofolate + L-serine [RHEA:15481]
Member: formate--tetrahydrofolate ligase (EC 6.3.4.3). Genes: fhs (MOPEL_096_01310, H5UTR5)
  (6S)-5,6,7,8-tetrahydrofolate + formate + ATP = (6R)-10-formyltetrahydrofolate + ADP + phosphate [RHEA:20221]
Member: methenyltetrahydrofolate cyclohydrolase (EC 3.5.4.9); methylenetetrahydrofolate dehydrogenase (NADP(+)) (EC 1.5.1.5). Genes: folD (MOPEL_099_00330, H5UU25)
  (6R)-5,10-methenyltetrahydrofolate + H2O = (6R)-10-formyltetrahydrofolate + H(+) [RHEA:23700]
  (6R)-5,10-methylene-5,6,7,8-tetrahydrofolate + NADP(+) = (6R)-5,10-methenyltetrahydrofolate + NADPH [RHEA:22812]
